Organism: Carpinus fangiana
Source: MapMan bin assignment (PLAZA 5.0)

Genes assigned to this bin (2):
- Cfa024926
- Cfa004647

MapMan bin: Coenzyme metabolism > iron-sulfur cluster assembly machinery > mitochondrial ISC system > export machinery > sulfhydryl oxidase (ERV1)
Identifier: 7.11.2.3.2
Parent bin: Coenzyme metabolism > iron-sulfur cluster assembly machinery > mitochondrial ISC system > export machinery
